Protein modification > phosphorylation > TKL protein kinase superfamily > LRR-XIII protein kinase families > protein kinase (LRR-XIIIa)
Ananas comosus, MapMan bin assignment (PLAZA 5.0)

Identifier: 18.4.1.13.1
Parent bin: Protein modification > phosphorylation > TKL protein kinase superfamily > LRR-XIII protein kinase families

Genes assigned to this bin (3):
- Aco002132
- LOC109714144 (LRR receptor-like serine/threonine-protein kinase FEI 1)
- LOC109716511 (receptor-like serine/threonine-protein kinase At1g78530)
